L-methionine biosynthesis via salvage pathway in Dimorphilus gyrociliatus

Class: Amino-acid biosynthesis. Proteins placed by automatic annotation (unreviewed entries).

Sub-pathway: S-methyl-5-thio-alpha-D-ribose 1-phosphate from S-methyl-5'-thioadenosine (phosphorylase route)
Step 1 of 1: S-methyl-5'-thioadenosine phosphorylase (EC 2.4.2.28). Genes: DGYR_LOCUS1323 (A0A7I8V8K5)
  S-methyl-5'-thioadenosine + phosphate = 5-(methylsulfanyl)-alpha-D-ribose 1-phosphate + adenine [RHEA:11852]

Sub-pathway: L-methionine from S-methyl-5-thio-alpha-D-ribose 1-phosphate
Step 1 of 6: S-methyl-5-thioribose-1-phosphate isomerase (EC 5.3.1.23). Genes: DGYR_LOCUS1403 (A0A7I8V7A4)
  5-(methylsulfanyl)-alpha-D-ribose 1-phosphate = 5-(methylsulfanyl)-D-ribulose 1-phosphate [RHEA:19989]
Step 2 of 6: methylthioribulose 1-phosphate dehydratase (EC 4.2.1.109). Genes: DGYR_LOCUS8611 (A0A7I8VW17)
  5-(methylsulfanyl)-D-ribulose 1-phosphate = 5-methylsulfanyl-2,3-dioxopentyl phosphate + H2O [RHEA:15549]
Step 5 of 6: acireductone dioxygenase (Fe(2+)-requiring) (EC 1.13.11.54); acireductone dioxygenase (Ni(2+)-requiring) (EC 1.13.11.53). Genes: DGYR_LOCUS4975 (A0A7I8VP37)
  1,2-dihydroxy-5-(methylsulfanyl)pent-1-en-3-one + O2 = 4-methylsulfanyl-2-oxobutanoate + formate + 2 H(+) [RHEA:24504]
  1,2-dihydroxy-5-(methylsulfanyl)pent-1-en-3-one + O2 = 3-(methylsulfanyl)propanoate + CO + formate + 2 H(+) [RHEA:14161]
